# Pathways in cancer - Camelus bactrianus (Bactrian camel) (part 2 of 2)
KEGG pathway cbai05200
Organism: Camelus bactrianus (Bactrian camel) (Eukaryotes > Animals > Mammals > Artiodactyla)
Projected from a reference pathway through KEGG orthologs, so not all of it need apply to this organism.

## Genes
* PLCB4 (105082996): 1-phosphatidylinositol 4,5-bisphosphate phosphodiesterase beta-4 [K05858; EC 3.1.4.11]
* PLCB1 (105082997): 1-phosphatidylinositol 4,5-bisphosphate phosphodiesterase beta-1 isoform X1 [K05858; EC 3.1.4.11]
* PLCB3 (105070632): 1-phosphatidylinositol 4,5-bisphosphate phosphodiesterase beta-3 [K05858; EC 3.1.4.11]
* PRKCA (105063941): protein kinase C alpha type [K02677; EC 2.7.11.13]
* PRKCB (105073669): LOW QUALITY PROTEIN: protein kinase C beta type [K19662; EC 2.7.11.13]
* PRKCG (105074322): protein kinase C gamma type [K19663; EC 2.7.11.13]
* IL2 (105067115): interleukin-2 [K05429]
* IL4 (105082107): interleukin-4 [K05430]
* IL5 (105082103): interleukin-5 [K05428]
* IL6 (105079801): interleukin-6 [K05405]
* IL7 (105066278): interleukin-7 isoform X1 [K05431]
* IL12A (105066646): interleukin-12 subunit alpha [K05406]
* IL12B (105065241): interleukin-12 subunit beta [K05425]
* IL13 (105082106): interleukin-13 [K05435]
* IL15 (105068685): interleukin-15 [K05433]
* IL23A (105075885): interleukin-23 subunit alpha [K05426]
* EPO (105067758): erythropoietin [K05437]
* 105061913: interferon alpha [K05414]
* 105082393: interferon alpha [K05414]
* 105061875: interferon alpha [K05414]
* 105061876: interferon alpha [K05414]
* 105061880: interferon alpha [K05414]
* IFNG (105081344): interferon gamma [K04687]
* IL2RA (105074697): interleukin-2 receptor subunit alpha [K05068]
* IL2RB (105073156): interleukin-2 receptor subunit beta [K05069]
* IL2RG (105083690): cytokine receptor common subunit gamma [K05070]
* IL3RA (105079513): interleukin-3 receptor subunit alpha [K04737]
* IL4R (105073657): interleukin-4 receptor subunit alpha isoform X1 [K05071]
* 105073162: cytokine receptor common subunit beta-like isoform X1 [K04738]
* CSF2RB (105073163): cytokine receptor common subunit beta-like [K04738]
* IL5RA (105074767): interleukin-5 receptor subunit alpha [K05067]
* IL6R (105068250): interleukin-6 receptor subunit alpha [K05055]
* IL6ST (105077802): interleukin-6 receptor subunit beta [K05060]
* IL7R (105069416): interleukin-7 receptor subunit alpha [K05072]
* IL12RB1 (105082567): interleukin-12 receptor subunit beta-1 [K05063]
* IL12RB2 (105075555): interleukin-12 receptor subunit beta-2 isoform X1 [K05064]
* IL13RA1 (105062980): interleukin-13 receptor subunit alpha-1 [K05076]
* IL15RA (105074341): interleukin-15 receptor subunit alpha isoform X1 [K05074]
* IL23R (105075556): interleukin-23 receptor [K05065]
* EPOR (105078321): erythropoietin receptor [K05079]
* IFNAR1 (105070234): interferon alpha/beta receptor 1 [K05130]
* IFNAR2 (105070236): interferon alpha/beta receptor 2 [K05131]
* IFNGR1 (105077267): interferon gamma receptor 1 isoform X1 [K05132]
* IFNGR2 (105070232): interferon gamma receptor 2 [K05133]
* EML4 (105078997): echinoderm microtubule-associated protein-like 4 isoform X1 [K15420]
* ALK (105063892): ALK tyrosine kinase receptor [K05119; EC 2.7.10.1]
* RASGRP1 (105076883): RAS guanyl-releasing protein 1 [K04350]
* RASGRP2 (105070645): RAS guanyl-releasing protein 2 isoform X1 [K12361]
* RASGRP3 (105078955): ras guanyl-releasing protein 3 isoform X1 [K12362]
* RASGRP4 (105075578): RAS guanyl-releasing protein 4 [K12363]
* JAK1 (105064618): tyrosine-protein kinase JAK1 isoform X1 [K11217; EC 2.7.10.2]
* JAK2 (105079173): tyrosine-protein kinase JAK2 [K04447; EC 2.7.10.2]
* JAK3 (105082560): tyrosine-protein kinase JAK3 [K11218; EC 2.7.10.2]
* STAT3 (105080116): signal transducer and activator of transcription 3 [K04692]
* STAT1 (105063982): signal transducer and activator of transcription 1-alpha/beta isoform X1 [K11220]
* STAT2 (105075886): signal transducer and activator of transcription 2 [K11221]
* STAT4 (105063980): signal transducer and activator of transcription 4 [K11222]
* STAT6 (105062116): LOW QUALITY PROTEIN: signal transducer and activator of transcription 6 [K11225]
* VEGFA (105083818): vascular endothelial growth factor A [K05448]
* VEGFB (105070629): vascular endothelial growth factor B [K16858]
* PGF (105075181): placenta growth factor isoform X1 [K16859]
* VEGFD (105079294): vascular endothelial growth factor D [K05449]
* VEGFC (105067742): vascular endothelial growth factor C [K05449]
* TGFA (105075786): protransforming growth factor alpha [K08774]
* EGF (105067960): pro-epidermal growth factor isoform X1 [K04357]
* EGFR (105067674): epidermal growth factor receptor [K04361; EC 2.7.10.1]
* ERBB2 (105073259): LOW QUALITY PROTEIN: receptor tyrosine-protein kinase erbB-2 [K05083; EC 2.7.10.1]
* PDGFA (105077813): platelet-derived growth factor subunit A [K04359]
* PDGFB (105073106): platelet-derived growth factor subunit B [K17386]
* PDGFRA (105077672): platelet-derived growth factor receptor alpha [K04363; EC 2.7.10.1]
* PDGFRB (105074292): platelet-derived growth factor receptor beta [K05089; EC 2.7.10.1]
* IGF1 (105075052): insulin-like growth factor I isoform X1 [K05459]
* IGF2 (105070386): insulin-like growth factor II isoform X1 [K13769]
* IGF1R (105075161): insulin-like growth factor 1 receptor [K05087; EC 2.7.10.1]
* KITLG (105067006): kit ligand [K05461]
* KIT (105077673): LOW QUALITY PROTEIN: mast/stem cell growth factor receptor Kit [K05091; EC 2.7.10.1]
* FLT3LG (105062634): fms-related tyrosine kinase 3 ligand isoform X1 [K05454]
* FLT3 (105066246): receptor-type tyrosine-protein kinase FLT3 [K05092; EC 2.7.10.1]
* HGF (105062379): hepatocyte growth factor isoform X1 [K05460]
* MET (105063149): hepatocyte growth factor receptor [K05099; EC 2.7.10.1]
* FGF1 (105065479): fibroblast growth factor 1 isoform X1 [K18496]
* FGF2 (105067112): fibroblast growth factor 2 [K18497]
* FGF8 (105081722): fibroblast growth factor 8 [K04358]
* FGF6 (105076521): fibroblast growth factor 6 [K04358]
* FGF18 (105082696): fibroblast growth factor 18 [K04358]
* FGF7 (105077011): fibroblast growth factor 7 [K04358]
* FGF10 (105077831): fibroblast growth factor 10 [K04358]
* FGF5 (105084000): fibroblast growth factor 5 isoform X1 [K04358]
* FGF22 (105078345): fibroblast growth factor 22 [K04358]
* FGF20 (105067732): LOW QUALITY PROTEIN: fibroblast growth factor 20 [K04358]
* FGF17 (105068993): fibroblast growth factor 17 isoform X1 [K04358]
* FGF16 (105065517): fibroblast growth factor 16 [K04358]
* FGF9 (105066272): fibroblast growth factor 9 isoform X1 [K04358]
* FGF19 (105070434): fibroblast growth factor 19 [K22603]
* FGF21 (105062602): fibroblast growth factor 21 [K22429]
* FGFR1 (105071441): fibroblast growth factor receptor 1 [K04362; EC 2.7.10.1]
* FGFR2 (105080789): fibroblast growth factor receptor 2 [K05093; EC 2.7.10.1]
* FGFR3 (105072182): fibroblast growth factor receptor 3 [K05094; EC 2.7.10.1]
* FGFR4 (105062044): fibroblast growth factor receptor 4 [K05095; EC 2.7.10.1]
* GRB2 (105065653): growth factor receptor-bound protein 2 [K04364]
* SOS2 (105078489): son of sevenless homolog 2 [K03099]
* SOS1 (105078987): son of sevenless homolog 1 [K03099]
* HRAS (105069943): GTPase HRas isoform X1 [K02833]
* KRAS (105062297): GTPase KRas [K07827]
* NRAS (105079555): GTPase NRas [K07828]
* ARAF (105079376): LOW QUALITY PROTEIN: serine/threonine-protein kinase A-Raf [K08845; EC 2.7.11.1]
* BRAF (105063019): serine/threonine-protein kinase B-raf [K04365; EC 2.7.11.1]
* RAF1 (105067475): RAF proto-oncogene serine/threonine-protein kinase isoform X1 [K04366; EC 2.7.11.1]
* MAP2K1 (105069422): dual specificity mitogen-activated protein kinase kinase 1 [K04368; EC 2.7.12.2]
* MAP2K2 (105078209): dual specificity mitogen-activated protein kinase kinase 2 [K04369; EC 2.7.12.2]
* MAPK3 (105082839): mitogen-activated protein kinase 3 [K04371; EC 2.7.11.24]
* MAPK1 (105069349): mitogen-activated protein kinase 1 [K04371; EC 2.7.11.24]
* JUN (105071674): transcription factor AP-1 [K04448]
* FOS (105075289): proto-oncogene c-Fos [K04379]
* ETS1 (105071234): protein C-ets-1 [K02678]
* MMP1 (105067595): interstitial collagenase [K01388; EC 3.4.24.7]
* MMP2 (105075731): 72 kDa type IV collagenase [K01398; EC 3.4.24.24]
* MMP9 (105071885): matrix metalloproteinase-9 [K01403; EC 3.4.24.35]
* CXCL8 (105080383): interleukin-8 [K10030]
* CDK4 (105062140): cyclin-dependent kinase 4 [K02089; EC 2.7.11.22]
* RPS6KA5 (105079861): ribosomal protein S6 kinase alpha-5 [K04445; EC 2.7.11.1]
* RET (105072689): proto-oncogene tyrosine-protein kinase receptor Ret [K05126; EC 2.7.10.1]
* CCDC6 (105071324): coiled-coil domain-containing protein 6 [K09288]
* NCOA4 (105075625): nuclear receptor coactivator 4 [K09289]
* NTRK1 (105068230): high affinity nerve growth factor receptor [K03176; EC 2.7.10.1]
* TPM3 (105068190): tropomyosin alpha-3 chain isoform X1 [K09290]
* TPR (105083424): nucleoprotein TPR [K09291]
* TFG (105077911): protein TFG [K09292]
* RASSF1 (105080224): ras association domain-containing protein 1 [K09850]
* RASSF5 (105075431): ras association domain-containing protein 5 [K08015]
* STK4 (105071910): serine/threonine-protein kinase 4 [K04411]
* DAPK3 (105078205): LOW QUALITY PROTEIN: death-associated protein kinase 3 [K08803; EC 2.7.11.1]
* DAPK1 (105078802): death-associated protein kinase 1 isoform X1 [K08803; EC 2.7.11.1]
* DAPK2 (105069530): death-associated protein kinase 2 [K08803; EC 2.7.11.1]
* PLCG1 (105071939): 1-phosphatidylinositol 4,5-bisphosphate phosphodiesterase gamma-1 [K01116; EC 3.1.4.11]
* PLCG2 (105078942): 1-phosphatidylinositol 4,5-bisphosphate phosphodiesterase gamma-2 isoform X1 [K05859; EC 3.1.4.11]
* ELK1 (105079378): ETS domain-containing protein Elk-1 [K04375]
* 105074723: calmodulin-like [K02183]
* CALM1 (105079857): calmodulin [K02183]
* CALM2 (105079032): calmodulin [K02183]
* CALM3 (105062547): calmodulin [K02183]
* CALML4 (105069522): calmodulin-like protein 4 [K02183]
* CALML6 (105071194): LOW QUALITY PROTEIN: calmodulin-like protein 6 [K02183]
* CAMK2B (105080692): calcium/calmodulin-dependent protein kinase type II subunit beta [K04515; EC 2.7.11.17]
* CAMK2G (105075360): calcium/calmodulin-dependent protein kinase type II subunit gamma [K04515; EC 2.7.11.17]
* CAMK2A (105074295): calcium/calmodulin-dependent protein kinase type II subunit alpha isoform X1 [K04515; EC 2.7.11.17]
* CAMK2D (105067142): calcium/calmodulin-dependent protein kinase type II subunit delta [K04515; EC 2.7.11.17]
* RALGDS (105069723): ral guanine nucleotide dissociation stimulator [K08732]
* RALA (105062834): ras-related protein Ral-A [K07834]
* RALB (105068776): ras-related protein Ral-B [K07835]
* RALBP1 (105071428): ralA-binding protein 1 [K08773]
* CDC42 (105070875): cell division control protein 42 homolog isoform X1 [K04393]
* RAC1 (105077365): ras-related C3 botulinum toxin substrate 1 [K04392]
* RAC2 (105073153): ras-related C3 botulinum toxin substrate 2 [K07860]
* RAC3 (105065540): ras-related C3 botulinum toxin substrate 3 [K07861]
* PLD1 (105063296): phospholipase D1 isoform X1 [K01115; EC 3.1.4.4]
* PLD2 (105072080): phospholipase D2 [K01115; EC 3.1.4.4]
* MAPK8 (105075609): mitogen-activated protein kinase 8 isoform X1 [K04440; EC 2.7.11.24]
* MAPK10 (105077723): mitogen-activated protein kinase 10 isoform X1 [K04440; EC 2.7.11.24]
* MAPK9 (105062001): mitogen-activated protein kinase 9 isoform X1 [K04440; EC 2.7.11.24]
* PAX8 (105072131): paired box protein Pax-8 isoform X1 [K09293]
* PPARG (105067470): peroxisome proliferator-activated receptor gamma isoform X1 [K08530]
* RXRA (105068579): retinoic acid receptor RXR-alpha [K08524]
* 105068615: uncharacterized protein LOC105068615 [K08524]
* RXRB (105064232): retinoic acid receptor RXR-beta [K08525]
* RXRG (105068045): retinoic acid receptor RXR-gamma isoform X1 [K08526]
* RARB (105063275): retinoic acid receptor beta isoform X1 [K08528]
* ESR1 (105077329): estrogen receptor [K08550]
* ESR2 (105074660): estrogen receptor beta [K08551]
* NCOA1 (105063876): nuclear receptor coactivator 1 isoform X1 [K09101; EC 2.3.1.48]
* NCOA3 (105071872): LOW QUALITY PROTEIN: nuclear receptor coactivator 3 [K11256; EC 2.3.1.48]
* SP1 (105076285): transcription factor Sp1 [K04684]
* PPARD (105064187): peroxisome proliferator-activated receptor delta [K04504]
* JUP (105079334): junction plakoglobin [K10056]
* ZBTB16 (105067856): zinc finger and BTB domain-containing protein 16 [K10055]
* RARA (105073239): retinoic acid receptor alpha [K08527]
* CCNA1 (105066208): cyclin-A1 [K06627]
* CCNA2 (105067120): cyclin-A2 [K06627]
* PML (105069203): protein PML isoform X1 [K10054; EC 2.3.2.-]
* RUNX1 (105070210): runt-related transcription factor 1 [K08367]
* RUNX1T1 (105079620): protein CBFA2T1 [K10053]
* SPI1 (105076446): transcription factor PU.1 [K09438]
* CEBPA (105065000): CCAAT/enhancer-binding protein alpha [K09055]
* CSF2RA (105079511): granulocyte-macrophage colony-stimulating factor receptor subunit alpha-like isoform X1 [K05066]
* CSF3R (105072803): granulocyte colony-stimulating factor receptor [K05061]
* CSF1R (105074289): macrophage colony-stimulating factor 1 receptor [K05090; EC 2.7.10.1]
* E2F1 (105073627): transcription factor E2F1 [K17454]
* E2F2 (105071122): transcription factor E2F2 [K09389]
* E2F3 (105061681): transcription factor E2F3 [K06620]
* MAX (105074678): protein max isoform X1 [K04453]
* ZBTB17 (105070935): zinc finger and BTB domain-containing protein 17 isoform X1 [K10500]
* CDKN2B (105071281): cyclin-dependent kinase 4 inhibitor B [K04685]
* CDK6 (105083000): cyclin-dependent kinase 6 [K02091; EC 2.7.11.22]
* CCND2 (105076506): G1/S-specific cyclin-D2 [K10151]
* CCND3 (105083774): G1/S-specific cyclin-D3 [K10152]
* CKS1B (105068171): cyclin-dependent kinases regulatory subunit 1 [K02219]
* CKS2 (105065420): cyclin-dependent kinases regulatory subunit 2 [K02219]
* SKP1 (105082123): S-phase kinase-associated protein 1 [K03094]
* CUL1 (105068877): cullin-1 [K03347]
* RBX1 (105073197): E3 ubiquitin-protein ligase RBX1 [K03868; EC 2.3.2.32]
* SKP2 (105069411): S-phase kinase-associated protein 2 [K03875]
* CDK2 (105075910): cyclin-dependent kinase 2 isoform X1 [K02206; EC 2.7.11.22]
* CCNE2 (105079607): G1/S-specific cyclin-E2 [K06626]
* CCNE1 (105064984): G1/S-specific cyclin-E1 [K06626]
* RB1 (105066145): retinoblastoma-associated protein [K06618]
* GADD45A (105075552): growth arrest and DNA damage-inducible protein GADD45 alpha [K04402]
* GADD45B (105078165): growth arrest and DNA damage-inducible protein GADD45 beta [K04402]
* GADD45G (105065425): growth arrest and DNA damage-inducible protein GADD45 gamma [K04402]
* BAX (105062612): apoptosis regulator BAX isoform X1 [K02159]
* BAK1 (105064215): bcl-2 homologous antagonist/killer isoform X1 [K14021]
* DDB2 (105076453): LOW QUALITY PROTEIN: DNA damage-binding protein 2 [K10140]
* POLK (105064372): DNA polymerase kappa [K03511; EC 2.7.7.7]
* TERT (105081247): LOW QUALITY PROTEIN: telomerase reverse transcriptase [K11126; EC 2.7.7.49]
* MITF (105066594): microphthalmia-associated transcription factor isoform X1 [K09455]
* TGFB1 (105062879): transforming growth factor beta-1 [K13375]
* TGFB2 (105083972): transforming growth factor beta-2 isoform X1 [K13376]
* TGFB3 (105075375): LOW QUALITY PROTEIN: transforming growth factor beta-3 [K13377]
* TGFBR1 (105067391): TGF-beta receptor type-1 [K04674; EC 2.7.11.30]
* TGFBR2 (105072636): TGF-beta receptor type-2 [K04388; EC 2.7.11.30]
* SMAD2 (105074009): mothers against decapentaplegic homolog 2 [K04500]
* SMAD3 (105069467): mothers against decapentaplegic homolog 3 [K23605]
* SMAD4 (105073943): mothers against decapentaplegic homolog 4 [K04501]
* MECOM (105066680): LOW QUALITY PROTEIN: MDS1 and EVI1 complex locus protein EVI1 [K04462; EC 2.1.1.367]
* CTBP1 (105072089): LOW QUALITY PROTEIN: C-terminal-binding protein 1 [K04496; EC 1.1.1.428]
* CTBP2 (105067280): C-terminal-binding protein 2 [K04496; EC 1.1.1.428]
* HDAC2 (105077144): histone deacetylase 2 [K06067; EC 3.5.1.98]
* HDAC1 (105066765): histone deacetylase 1 [K06067; EC 3.5.1.98]
* MLH1 (105061720): LOW QUALITY PROTEIN: DNA mismatch repair protein Mlh1 [K08734]
* MSH2 (105079035): DNA mismatch repair protein Msh2 [K08735]
* MSH3 (105064336): DNA mismatch repair protein Msh3 [K08736]
* MSH6 (105079039): DNA mismatch repair protein Msh6 [K08737]
* BRCA2 (105066311): LOW QUALITY PROTEIN: breast cancer type 2 susceptibility protein [K08775]
* RAD51 (105076904): DNA repair protein RAD51 homolog 1 [K04482]
* FASLG (105070302): tumor necrosis factor ligand superfamily member 6 isoform X1 [K04389]
* FAS (105081852): tumor necrosis factor receptor superfamily member 6 isoform X1 [K04390]
* FADD (105070436): FAS-associated death domain protein [K02373]
* CASP8 (105082299): caspase-8 isoform X1 [K04398; EC 3.4.22.61]
* BID (105076073): BH3-interacting domain death agonist isoform X1 [K04726]
* PMAIP1 (105073910): phorbol-12-myristate-13-acetate-induced protein 1 [K10131]
* BBC3 (105062733): bcl-2-binding component 3 [K10132]
* BCL2L11 (105072152): bcl-2-like protein 11 isoform X1 [K16341]
* CYCS (105079817): cytochrome c [K08738]
* 105065989: cytochrome c [K08738]
* APAF1 (105075026): apoptotic protease-activating factor 1 [K02084]
* CASP7 (105080743): caspase-7 [K04397; EC 3.4.22.60]
* KEAP1 (105068384): kelch-like ECH-associated protein 1 [K10456]
* NFE2L2 (105073466): nuclear factor erythroid 2-related factor 2 [K05638]
* HMOX1 (105061993): heme oxygenase 1 [K00510; EC 1.14.14.18]
* NQO1 (105073349): NAD(P)H dehydrogenase [quinone] 1 [K00355; EC 1.6.5.2]
* GSTO2 (105081676): glutathione S-transferase omega-2 [K00799; EC 2.5.1.18]
* GSTO1 (105081677): glutathione S-transferase omega-1 [K00799; EC 2.5.1.18]
* 105083867: glutathione S-transferase A1 isoform X1 [K00799; EC 2.5.1.18]
* GSTA4 (105083868): glutathione S-transferase A4 [K00799; EC 2.5.1.18]
* 105083931: glutathione S-transferase-like [K00799; EC 2.5.1.18]
* 105083932: glutathione S-transferase A4-like [K00799; EC 2.5.1.18]
* MGST3 (105068047): microsomal glutathione S-transferase 3 [K00799; EC 2.5.1.18]
* MGST1 (105062266): microsomal glutathione S-transferase 1 [K00799; EC 2.5.1.18]
* MGST2 (105068693): microsomal glutathione S-transferase 2 [K00799; EC 2.5.1.18]
* 105069337: glutathione S-transferase theta-1 isoform X1 [K00799; EC 2.5.1.18]
* GSTT2 (105069338): glutathione S-transferase theta-2 isoform X1 [K00799; EC 2.5.1.18]
* 105069339: glutathione S-transferase theta-4-like [K00799; EC 2.5.1.18]
* 105063655: glutathione S-transferase Mu 1-like isoform X1 [K00799; EC 2.5.1.18]
* 105063656: glutathione S-transferase Mu 1 isoform X1 [K00799; EC 2.5.1.18]
* 105063657: LOW QUALITY PROTEIN: glutathione S-transferase Mu 1-like [K00799; EC 2.5.1.18]
* GSTM4 (105063659): LOW QUALITY PROTEIN: glutathione S-transferase Mu 4 [K00799; EC 2.5.1.18]
* GSTM3 (105063660): glutathione S-transferase Mu 3 isoform X1 [K00799; EC 2.5.1.18]
* 105070345: glutathione S-transferase P-like [K23790; EC 2.5.1.18]
* 105070346: glutathione S-transferase P [K23790; EC 2.5.1.18]
* TXNRD1 (105081305): LOW QUALITY PROTEIN: thioredoxin reductase 1, cytoplasmic [K22182; EC 1.8.1.9]
* TXNRD3 (105074020): thioredoxin reductase 3 [K22182; EC 1.8.1.9]
* TXNRD2 (105070539): thioredoxin reductase 2, mitochondrial [K22182; EC 1.8.1.9]
* VHL (105067575): von Hippel-Lindau disease tumor suppressor [K03871]
* ELOC (105066169): transcription elongation factor B polypeptide 1 [K03872]
* ELOB (105064833): transcription elongation factor B polypeptide 2 [K03873]
* CUL2 (105078509): cullin-2 [K03870]
* EGLN1 (105075082): egl nine homolog 1 [K09592; EC 1.14.11.29]
* EGLN3 (105075242): egl nine homolog 3 [K09592; EC 1.14.11.29]
* EGLN2 (105062870): LOW QUALITY PROTEIN: egl nine homolog 2 [K09592; EC 1.14.11.29]
* FH (105083530): fumarate hydratase, mitochondrial isoform X1 [K01679; EC 4.2.1.2]
* HIF1A (105074647): hypoxia-inducible factor 1-alpha [K08268]
* EPAS1 (105079022): endothelial PAS domain-containing protein 1 [K09095]
* ARNT (105071739): aryl hydrocarbon receptor nuclear translocator isoform X1 [K09097]
* ARNT2 (105069125): aryl hydrocarbon receptor nuclear translocator 2 isoform X1 [K15589]
* CREBBP (105064798): CREB-binding protein [K04498; EC 2.3.1.48]
* EP300 (105073084): LOW QUALITY PROTEIN: histone acetyltransferase p300 [K04498; EC 2.3.1.48]
* SLC2A1 (105072730): solute carrier family 2, facilitated glucose transporter member 1 [K07299]
* JAG1 (105064951): protein jagged-1 [K06052]
* JAG2 (105080031): protein jagged-2 [K21635]
* DLL4 (105076914): delta-like protein 4 [K06051]
* DLL1 (105077649): delta-like protein 1 [K06051]
* DLL3 (105062903): delta-like protein 3 [K06051]
* NOTCH1 (105069770): LOW QUALITY PROTEIN: neurogenic locus notch homolog protein 1 [K02599]
* NOTCH2 (105079218): neurogenic locus notch homolog protein 2 [K20994]
* NOTCH3 (105074562): neurogenic locus notch homolog protein 3 [K20995]
* NOTCH4 (105074120): neurogenic locus notch homolog protein 4 [K20996]
* HES1 (105072364): transcription factor HES-1 [K06054]
* HEY2 (105077194): hairy/enhancer-of-split related with YRPW motif protein 2 [K09091]
* HEY1 (105066315): hairy/enhancer-of-split related with YRPW motif protein 1 [K09091]
* HEYL (105072772): hairy/enhancer-of-split related with YRPW motif-like protein [K09091]
* FLT4 (105061997): vascular endothelial growth factor receptor 3 isoform X1 [K05097; EC 2.7.10.1]
* SHH (105069468): sonic hedgehog protein [K11988]
* PTCH1 (105078863): protein patched homolog 1 [K06225]
* SMO (105063091): smoothened homolog [K06226]
* KIF7 (105069242): LOW QUALITY PROTEIN: kinesin-like protein KIF7 [K18806]
* SUFU (105081701): suppressor of fused homolog [K06229]
* GLI1 (105062126): zinc finger protein GLI1 [K16797]
* GLI2 (105068795): zinc finger protein GLI2 [K16798]
* GLI3 (105063097): transcriptional activator GLI3 [K06230]
* BMP2 (105083060): LOW QUALITY PROTEIN: bone morphogenetic protein 2 [K21283]
* BMP4 (105074585): bone morphogenetic protein 4 [K04662]
* HHIP (105068677): hedgehog-interacting protein [K06231]
* PTCH2 (105061949): LOW QUALITY PROTEIN: protein patched homolog 2 [K11101]
* AR (105083716): LOW QUALITY PROTEIN: androgen receptor [K08557]
* HSP90AA1 (105079942): heat shock protein HSP 90-alpha [K04079]
* HSP90AB1 (105083823): heat shock protein HSP 90-beta [K04079]
* HSP90B1 (105081297): endoplasmin [K09487]

## Compounds on the reference map, across all species
Hydrogen peroxide; DNA; Calcium cation; Fumarate; (S)-Malate; Diacylglycerol; Cholesterol; Androstenedione; Progesterone; Phosphatidate; Nitric oxide; Testosterone; 3',5'-Cyclic AMP; Prostaglandin E2; 1-Acyl-sn-glycerol 3-phosphate; Superoxide; Cortisol; Cortisone; Retinoate; Estradiol-17beta; Dehydroepiandrosterone; D-myo-Inositol 1,4,5-trisphosphate; Acrolein; Dihydrotestosterone; Phosphatidylinositol-3,4,5-trisphosphate; Flutamide; 9-cis-Retinoic acid; 2-Amino-1-methyl-6-phenylimidazo[4,5-b]pyridine; Hydroxyl radical; Hydroperoxyl radical; 4-Hydroxynonenal

## Related pathways
* PPAR signaling pathway; MAPK signaling pathway; Calcium signaling pathway; cAMP signaling pathway; Cytokine-cytokine receptor interaction; HIF-1 signaling pathway; Cell cycle; p53 signaling pathway; mTOR signaling pathway; PI3K-Akt signaling pathway; Apoptosis; Wnt signaling pathway; Notch signaling pathway; Hedgehog signaling pathway; TGF-beta signaling pathway; VEGF signaling pathway; Focal adhesion; ECM-receptor interaction; Adherens junction; JAK-STAT signaling pathway; Estrogen signaling pathway
